Carbohydrate-active enzymes of one genome, by CAZy family (JGI protein ids).
Glycoside Hydrolases (GH) in 230 proteins; GlycosylTransferases (GT) in 71 proteins; Polysaccharide Lyases (PL) in 22 proteins; Carbohydrate Esterases (CE) in 18 proteins; Auxiliary Activitys (AA) in 110 proteins; Carbohydrate-Binding Modules (CBM) in 41 proteins

GH1 (3): 1155633; 884544; 1164656
GH2 (2): 1164560; 1071556
GH3 (14): 1169829; 1096786; 1168704; 1054583; 1165088; 1113204; 1275548; 1168705; 1173719; 1061027; 1062611; 258695; 1136706; 1136696
GH5 (18): 1079839; 424712; 1053749; 1135987; 1154559; 1038614; 1167232; 1069876; 1161120; 1055279; 431967; 1161379; 1110725; 1067584; 1070179; 1161108; 1058769; 1051078
GH6 (1): 1054866
GH7 (5): 1053486; 1060740; 1176295; 705247; 169242
GH9 (1): 1168139
GH10 (2): 1224242; 1079996
GH12 (5): 1064623; 1223903; 1177822; 443537; 852884
GH13 (4): 116772; 1093137; 1104716; 1082125
GH13+CBM20 (2): 283212; 1173092
GH13+GH133 (1): 1274931
GH13+GT5 (1): 1167745
GH15 (3): 1168196; 1064413; 1178261
GH15+CBM20 (1): 1108177
GH16 (30): 1049577; 1084656; 1127977; 1173409; 1175039; 1165050; 1068387; 1150784; 1083992; 1168863; 1173103; 578553; 1054257; 1176712; 1052048; 1061654; 1052962; 1274897; 1138228; 1284017; 1124872; 1160599; 415733; 1096600; 1069642; 315353; 1085866; 1069425; 1163634; 1141927
GH17 (2): 1052156; 668297
GH18 (11): 1058002; 1220565; 1051877; 1197527; 1161172; 1061112; 1169277; 1064642; 1131885; 1055745; 1169278
GH18+CBM5 (3): 1068075; 1179874; 1080360
GH20 (4): 1048762; 1052101; 346060; 1183846
GH23 (1): 1168683
GH27 (6): 1091030; 885455; 1198420; 1180901; 318784; 1056069
GH28 (11): 316502; 923300; 1170905; 923461; 1288857; 1169642; 1058831; 1172083; 1172081; 150856; 1072816
GH29 (2): 1166104; 1240953
GH30 (2): 1285855; 1168560
GH31 (9): 1172600; 1088256; 1065846; 1116865; 1163446; 1295885; 1172040; 1165876; 1165633
GH35 (2): 1056266; 520264
GH37 (2): 1170140; 1049998
GH38 (1): 1055005
GH43 (4): 1168386; 1088011; 747824; 1171092
GH43+CBM35 (1): 1097979
GH43+CBM91 (1): 1080109
GH45 (3): 1176340; 1080908; 1107308
GH47 (5): 1202036; 1061053; 1240932; 573070; 1161531
GH51 (3): 1171451; 1171434; 1051174
GH53 (1): 1135436
GH55 (1): 1056981
GH63 (1): 1162769
GH71 (4): 300164; 1245712; 1161239; 1069901
GH72+CBM43 (1): 1053060
GH74 (2): 1071109; 143740
GH74+CBM1 (1): 1161676
GH76 (2): 1172560; 1068296
GH78 (4): 685789; 1285812; 925102; 1064456
GH79 (9): 1056585; 651208; 205397; 1177487; 751031; 1178736; 1060198; 1177484; 1176969
GH85 (1): 1069141
GH88 (1): 1068679
GH92 (6): 1162810; 745538; 843099; 745292; 747439; 1061705
GH95 (1): 1165704
GH105 (2): 1097650; 1085832
GH115 (1): 1177164
GH125 (1): 1105843
GH128 (3): 1020770; 1053439; 562929
GH131+CBM1 (1): 1093837
GH152 (3): 37879; 1226034; 442888
GH154 (1): 1096817
GH195 (1): 1168415
GHnc (9): 1063810; 1101420; 1063005; 644275; 1150231; 1146842; 1082292; 1085296; 1161791
GT1 (5): 1053055; 299578; 1058536; 1088737; 1069785
GT2 (11): 1163485; 1126425; 1051840; 1146603; 1170545; 589715; 1173496; 1244071; 1171557; 1056113; 1174429
GT3 (1): 1062153
GT4 (5): 457834; 1085218; 1027331; 1165243; 1119082
GT8 (4): 1163428; 1169921; 1264234; 1176865
GT15 (4): 1230814; 1095253; 1166690; 1061205
GT17 (1): 1146639
GT20 (3): 1127295; 1055390; 1062836
GT21 (1): 1167393
GT22 (4): 65652; 1166103; 1072459; 1055697
GT24 (1): 1137201
GT31 (1): 1254585
GT32 (1): 734170
GT33 (1): 1165292
GT35 (1): 1056947
GT39 (3): 1169067; 1160972; 1064015
GT41 (1): 1161326
GT48 (2): 1223829; 1170640
GT49 (1): 1165765
GT50 (1): 1113154
GT57 (2): 1161580; 1061482
GT58 (1): 1110721
GT59 (1): 1099939
GT66 (1): 1059006
GT69 (6): 405022; 1295391; 480752; 748608; 1172326; 1172325
GT76 (1): 1162189
GT90 (1): 1163349
GTnc (5): 1173587; 1175935; 1059717; 1051175; 1169265
PL1 (2): 419050; 1285377
PL3 (1): 150574
PL4 (2): 1089861; 1275311
PL8 (2): 1167403; 1048745
PL14 (7): 1029092; 1138322; 1072813; 567460; 1058634; 1263303; 1121141
PL26 (1): 1172738
PL35 (2): 1057827; 585625
PL38 (4): 1101739; 1059351; 1048786; 191608
PL42 (1): 1146529
CE4 (6): 1167517; 1179677; 186584; 1019438; 1201766; 1161312
CE8 (4): 1165193; 1059998; 1136441; 1051155
CE9 (1): 1122696
CE15 (1): 1175187
CE16 (3): 1055288; 1057924; 1067267
CEnc (3): 1177071; 1163590; 1049465
AA1 (17): 849125; 674555; 1180959; 1173774; 1163811; 1172319; 1172321; 1143583; 1071136; 1178300; 1171770; 112853; 1172320; 1251668; 190272; 1130741; 1058358
AA2 (6): 1163508; 1066673; 42943; 728680; 1171196; 330589
AA3 (49): 1086530; 1080429; 1084533; 1067051; 1249877; 1192961; 769458; 1088051; 1165920; 1161884; 1178887; 1169826; 1173046; 1144036; 1168057; 1213269; 1163695; 1175666; 1165594; 1138733; 1165030; 1071051; 1060454; 1285261; 1103976; 1068845; 1124562; 1288585; 1084255; 1143081; 819374; 1085393; 1050389; 1143072; 1070243; 1069731; 1172946; 255591; 1071441; 1085597; 1177539; 1066541; 1238307; 1178177; 1098965; 1168544; 315666; 315897; 1063580
AA5 (11): 1173117; 1084157; 1168160; 128303; 1054532; 1108761; 1164681; 1171901; 1175766; 1084435; 1151161
AA6 (3): 1166409; 1106095; 1070763
AA8+AA3 (1): 1169267
AA8+CBM1 (1): 1112956
AA9 (15): 1029003; 1180123; 1165774; 929488; 1032561; 743310; 372728; 1270985; 1164639; 1058699; 1171254; 892651; 1170311; 1088213; 1042966
AA9+CBM1 (3): 681929; 1293139; 1175150
AA14 (3): 1235365; 1167425; 1060339
CBM1 (2): 1051038; 1164319
CBM1+GH10 (2): 1091483; 1091480
CBM1+GH5 (1): 1177055
CBM1+GH6 (1): 1121275
CBM12 (1): 1161971
CBM13 (7): 1042873; 167407; 1288369; 1173353; 1123529; 1171080; 1083739
CBM18+GH16 (1): 1111206
CBM21 (3): 1096834; 1088284; 673311
CBM48 (1): 1155872
CBM48+GH13 (1): 1096620
CBM50 (2): 359706; 1170717
CBM50+CBM50 (3): 173397; 1044629; 1282231
CBMnc (1): 1167623

Name of this entry: Amylostereum chailletii DWAch2 (Amycha1).